Pathway: Pentose phosphate pathway - Candidatus Tenderia electrophaga
KEGG pathway tee00030
Organism: Candidatus Tenderia electrophaga (Prokaryotes > Bacteria > other Gammaproteobacteria > Tenderia)
Projected from a reference pathway through KEGG orthologs, so not all of it need apply to this organism.
Class: Metabolism > Carbohydrate metabolism

[Pentose phosphate pathway (Pentose phosphate cycle) (module M00004, complete in this genome)]
(1) beta-D-Glucose 6-phosphate => D-Glucono-1,5-lactone 6-phosphate. beta-D-Glucose 6-phosphate + NADP+ <=> D-Glucono-1,5-lactone 6-phosphate + NADPH + H+ (R02736, EC 1.1.1.363, 1.1.1.49). Catalysed by glucose-6-phosphate 1-dehydrogenase: Tel_03505, Tel_04460, Tel_11740. Alternatively: beta-D-Glucose 6-phosphate + NAD+ <=> D-Glucono-1,5-lactone 6-phosphate + NADH + H+ (R10907, EC 1.1.1.363). Catalysed by glucose-6-phosphate 1-dehydrogenase: Tel_03505, Tel_04460, Tel_11740.
(2) D-Glucono-1,5-lactone 6-phosphate => 6-Phospho-D-gluconate. D-Glucono-1,5-lactone 6-phosphate + H2O <=> 6-Phospho-D-gluconate (R02035, EC 3.1.1.31). Catalysed by 6-phosphogluconolactonase: Tel_14375.
(3) 6-Phospho-D-gluconate => D-Ribulose 5-phosphate. 6-Phospho-D-gluconate + NADP+ <=> D-Ribulose 5-phosphate + CO2 + NADPH + H+ (R01528, EC 1.1.1.44). Catalysed by 6-phosphogluconate dehydrogenase: Tel_04455. Alternatively: 6-Phospho-D-gluconate + NAD+ <=> D-Ribulose 5-phosphate + CO2 + NADH + H+ (R10221, EC 1.1.1.343). Catalysed by 6-phosphogluconate dehydrogenase: Tel_04455.
(4) D-Ribulose 5-phosphate <=> D-Xylulose 5-phosphate (R01529, EC 5.1.3.1). Catalysed by ribulose-phosphate 3-epimerase: Tel_16385.
(5) From the product of step 3: D-Ribulose 5-phosphate <=> D-Ribose 5-phosphate. D-Ribose 5-phosphate <=> D-Ribulose 5-phosphate (R01056, EC 5.3.1.6). Catalysed by ribose 5-phosphate isomerase A: Tel_01735.
(6) D-Ribose 5-phosphate + D-Xylulose 5-phosphate <=> Sedoheptulose 7-phosphate + D-Glyceraldehyde 3-phosphate. Sedoheptulose 7-phosphate + D-Glyceraldehyde 3-phosphate <=> D-Ribose 5-phosphate + D-Xylulose 5-phosphate (R01641, EC 2.2.1.1). Catalysed by transketolase: Tel_03525, Tel_13825.
(7) Sedoheptulose 7-phosphate + D-Glyceraldehyde 3-phosphate <=> D-Erythrose 4-phosphate + D-Fructose 6-phosphate (R08575, EC 2.2.1.2). Catalysed by transaldolase: Tel_03515, Tel_12350.
(8) D-Erythrose 4-phosphate + D-Xylulose 5-phosphate <=> D-Fructose 6-phosphate + D-Glyceraldehyde 3-phosphate. D-Fructose 6-phosphate + D-Glyceraldehyde 3-phosphate <=> D-Erythrose 4-phosphate + D-Xylulose 5-phosphate (R01067, EC 2.2.1.1). Catalysed by transketolase: Tel_03525, Tel_13825.
(9) D-Fructose 6-phosphate <=> alpha-D-Glucose 6-phosphate. alpha-D-Glucose 6-phosphate <=> D-Fructose 6-phosphate (R13199, EC 5.3.1.9). Catalysed by glucose-6-phosphate isomerase: pgi (Tel_04465).
(10) alpha-D-Glucose 6-phosphate <=> beta-D-Glucose 6-phosphate (R02739, EC 5.3.1.9). Catalysed by glucose-6-phosphate isomerase: pgi.

[Formaldehyde assimilation, ribulose monophosphate pathway (module M00345, partly present)]
(1) D-Ribulose 5-phosphate + Formaldehyde <=> D-arabino-Hex-3-ulose 6-phosphate. Reaction R05338. No gene is listed for this step.
(2) D-arabino-Hex-3-ulose 6-phosphate <=> D-Fructose 6-phosphate. Reaction R05339. No gene is listed for this step.
(3) D-Fructose 6-phosphate => D-Fructose 1,6-bisphosphate. ATP + D-Fructose 6-phosphate <=> ADP + D-Fructose 1,6-bisphosphate (R00756, EC 2.7.1.11). Catalysed by 6-phosphofructokinase 2: Tel_12800; ATP-dependent phosphofructokinase / diphosphate-dependent phosphofructokinase: Tel_02230.
(4) D-Fructose 1,6-bisphosphate <=> D-Glyceraldehyde 3-phosphate. D-Fructose 1,6-bisphosphate <=> Glycerone phosphate + D-Glyceraldehyde 3-phosphate (R01068, EC 4.1.2.13). Catalysed by fructose-bisphosphate aldolase, class I: Tel_09355; fructose-bisphosphate aldolase, class II: Tel_13805; fructose-bisphosphate aldolase, class I: Tel_09265.

[Further reactions]
  D-Ribose 5-phosphate <=> 5-Phospho-alpha-D-ribose 1-diphosphate. ATP + D-Ribose 5-phosphate <=> AMP + 5-Phospho-alpha-D-ribose 1-diphosphate (R01049, EC 2.7.6.1). Catalysed by ribose-phosphate pyrophosphokinase: Tel_04860, Tel_12855, Tel_15200.
  D-Xylulose 5-phosphate => D-Glyceraldehyde 3-phosphate. D-Xylulose 5-phosphate + Orthophosphate <=> Acetyl phosphate + D-Glyceraldehyde 3-phosphate + H2O (R01621, EC 4.1.2.9). Catalysed by xylulose-5-phosphate/fructose-6-phosphate phosphoketolase: Tel_08305.
  D-Fructose 6-phosphate <=> D-Fructose 1,6-bisphosphate. Diphosphate + D-Fructose 6-phosphate <=> Orthophosphate + D-Fructose 1,6-bisphosphate (R00764, EC 2.7.1.90). Catalysed by ATP-dependent phosphofructokinase / diphosphate-dependent phosphofructokinase: Tel_02230.
  D-Fructose 1,6-bisphosphate => D-Fructose 6-phosphate. D-Fructose 1,6-bisphosphate + H2O <=> D-Fructose 6-phosphate + Orthophosphate (R00762, EC 3.1.3.11). Catalysed by fructose-1,6-bisphosphatase I: Tel_14345.
  alpha-D-Glucose 6-phosphate <=> beta-D-Fructose 6-phosphate (R02740, EC 5.3.1.9). Catalysed by glucose-6-phosphate isomerase: pgi.
  D-Glycerate => 2-Phospho-D-glycerate. D-Glycerate + ATP <=> 2-Phospho-D-glycerate + ADP (R08572, EC 2.7.1.165). Catalysed by glycerate 2-kinase: Tel_13310.
  alpha-D-Ribose 1-phosphate <=> D-Ribose 5-phosphate (R01057, EC 5.4.2.2). Catalysed by phosphoglucomutase: Tel_04945; phosphomannomutase / phosphoglucomutase: Tel_03850.

[Modules complete in this genome]
  Pentose phosphate pathway (Pentose phosphate cycle) (M00004)
  PRPP biosynthesis, ribose-5P => PRPP (M00005)
  Pentose phosphate pathway, oxidative phase, glucose-6P => ribulose-5P (M00006)
  Pentose phosphate pathway, non-oxidative phase, fructose-6P => ribose-5P (M00007)
